Organism: [Clostridium] methylpentosum DSM 5476. Proteins placed by automatic annotation (unreviewed entries).

Sub-pathway: L-seryl-tRNA(Sec) from L-serine and tRNA(Sec)
Step 1 of 1: serine--tRNA ligase (EC 6.1.1.11). Genes: serS (CLOSTMETH_00684, C0EA30)
  tRNA(Sec) + L-serine + ATP = L-seryl-tRNA(Sec) + AMP + diphosphate + H(+) [RHEA:42580]
  tRNA(Ser) + L-serine + ATP = L-seryl-tRNA(Ser) + AMP + diphosphate + H(+) [RHEA:12292]

Pathway: selenocysteinyl-tRNA(Sec) biosynthesis (aminoacyl-trna biosynthesis) in [Clostridium] methylpentosum DSM 5476.
